Glycerophospholipid metabolism in Bacteroides zoogleoformans
Subsystem of 28119.4 (emmamglass/ProbioticsAndWomensHealth), a genome-scale metabolic model of Bacteroides zoogleoformans. It holds 17 reactions and 14 genes.
The model file names no subsystems; reactions are grouped by the subsystem or pathway that their identifiers have in BiGG, VMH, KEGG or MetaCyc, so a group may be only a fragment of its pathway.
The model names genes by KEGG entries, such as bzg:C4H11_03925. These are probably homologs, not this organism's own genes.

- CTP + 1,2-diacyl-sn-glycerol 3-phosphate <=> CDP-diacylglycerol + PPi in the cytosol. CTP:phosphatidate cytidyltransferase (EC 2.7.7.41), encoded by bzg:C4H11_03925.
- Glycerol-3-phosphate + CDP-diacylglycerol <=> CMP + H+ + Phosphatidylglycerophosphate in the cytosol. CDPdiacylglycerol:sn-glycerol-3-phosphate 3-phosphatidyltransferase (EC 2.7.8.5), encoded by bzg:C4H11_01655.
- Phosphatidylglycerophosphate + H2O <=> Phosphate + Phosphatidylglycerol in the cytosol. Phosphatidylglycerophosphate phosphohydrolase (EC 3.1.3.27), encoded by bzg:C4H11_01645.
- 2 Phosphatidylglycerol <=> Glycerol + Cardiolipin in the cytosol. cardiolipin synthase (EC 2.7.8.-), encoded by bzg:C4H11_05545 or trb:HB776_26815 or bzg:C4H11_04030 or xph:XppCFBP6546_13635.
- L-1-Lysophosphatidylethanolamine + H2O <=> Carboxylic acid + Glycerophosphoethanolamine + H+ in the cytosol. L-2-Lysophosphatidylethanolamine aldehydohydrolase (EC 3.1.1.5), encoded by aym:YM304_37040 or dal:Dalk_2094.
- L-2-Lysophosphatidylethanolamine + H2O <=> Carboxylic acid + H+ + Glycerophosphoethanolamine in the cytosol. 1-Acyl-sn-glycero-3-phosphoethanolamine aldehydohydrolase (EC 3.1.1.5), encoded by aym:YM304_37040 or dal:Dalk_2094.
- 2-Lysolecithin + H2O <=> Carboxylic acid + H+ + Glycerophosphocholine in the cytosol. 2-Lysophosphatidylcholine Acylhydrolase (EC 3.1.1.5), encoded by aym:YM304_37040 or dal:Dalk_2094.
- 3-Lysolecithin + H2O <=> Glycerophosphocholine + Fatty acid + H+ in the cytosol. 2-Acyl-sn-glycero-3-phosphocholine acylhydrolase (EC 3.1.1.5), encoded by aym:YM304_37040 or dal:Dalk_2094.
- H2O + Glycerophosphocholine => Choline + H+ + Glycerol-3-phosphate in the cytosol. Sn-Glycero-3-Phosphocholine Glycerophosphohydrolase (EC 3.1.4.2, 3.1.4.46), encoded by bzg:C4H11_08680 or bzg:C4H11_08125.
- NAD + Glycerol-3-phosphate <=> NADH + H+ + Glycerone-phosphate in the cytosol. 1.1.1.8-RXN (EC 1.1.1.94), encoded by bzg:C4H11_11505.
- NADP + Glycerol-3-phosphate <=> NADPH + H+ + Glycerone-phosphate in the cytosol. Glycerol-3-Phosphate Dehydrogenase (Nad(P)+)-(Nadp) (EC 1.1.1.94), encoded by bzg:C4H11_11505.
- CTP + Glycerol-3-phosphate <=> PPi + CDPglycerol in the cytosol. CTP:sn-glycerol-3-phosphate cytidylyltransferase (EC 2.7.7.39), no gene assigned.
- H2O + Glycerophosphoethanolamine => Glycerol-3-phosphate + Aminoethanol + H+ in the cytosol. Glycerophosphodiester phosphodiesterase (Glycerophosphoethanolamine) (EC 3.1.4.2, 3.1.4.46), encoded by bzg:C4H11_08680 or bzg:C4H11_08125.
- ps_BS + H+ <=> CO2 + Phosphatidylethanolamine in the cytosol. Phsophatidyl-L-serine carboxy-lyase (EC 4.1.1.65), encoded by bzg:C4H11_10135.
- Phosphatidylethanolamine + S-Adenosyl-L-methionine <=> Phosphatidyl-N-methylethanolamine + S-Adenosyl-homocysteine + H+ in the cytosol. S-Adenosyl-L-methionine:phosphatidylethanolamine N-methyltransferase (EC 2.1.1.17), encoded by mesp:C1M53_08575.
- Phosphatidyl-N-dimethylethanolamine + S-Adenosyl-L-methionine <=> Lecithin + S-Adenosyl-homocysteine + H+ in the cytosol. S-Adenosyl-L-Methionine:Phosphatidyl-N-Dimethylethanolamine N-Methyltransferase (EC 2.1.1.71), encoded by mesp:C1M53_08575.
- S-Adenosyl-L-methionine + Phosphatidyl-N-methylethanolamine <=> S-Adenosyl-homocysteine + H+ + Phosphatidyl-N-dimethylethanolamine in the cytosol. Phosphatidyl-N-Methylethanolamine N-Methyltransferase (EC 2.1.1.71), encoded by mesp:C1M53_08575.

Genes: bzg:C4H11_05545, trb:HB776_26815, bzg:C4H11_04030, xph:XppCFBP6546_13635, bzg:C4H11_01645, bzg:C4H11_03925, aym:YM304_37040, dal:Dalk_2094, mesp:C1M53_08575, bzg:C4H11_08680, bzg:C4H11_08125, bzg:C4H11_01655, bzg:C4H11_11505, bzg:C4H11_10135